Glycogen biosynthesis in Niallia alba

Class: Glycan biosynthesis. Proteins placed by automatic annotation (unreviewed entries).

Member: glucose-1-phosphate adenylyltransferase (EC 2.7.7.27). Genes: glgC (HHU08_18105, A0A7Y0KAI5), glgC (HHU08_19980, A0A7Y0KB94)
  alpha-D-glucose 1-phosphate + ATP + H(+) = ADP-alpha-D-glucose + diphosphate [RHEA:12120]
Member: starch synthase (EC 2.4.1.21). Genes: glgA (HHU08_18095, A0A7Y0KAL8)
  [(1->4)-alpha-D-glucosyl](n) + ADP-alpha-D-glucose = [(1->4)-alpha-D-glucosyl](n+1) + ADP + H(+) [RHEA:18189]
Other members. Genes: glgB (HHU08_18110, A0A7Y0KBZ2)
